Ribosome - Ralstonia solanacearum PSI07
KEGG pathway rsl03010
Organism: Ralstonia solanacearum PSI07 (Prokaryotes > Bacteria > Betaproteobacteria > Ralstonia)
The steps and any description are KEGG's general ones. This genome's genes are matched to them by orthology.
Class: Genetic Information Processing > Translation

Genes:
- rpsA (RPSI07_2475): 30S ribosomal subunit protein S1 [K02945]
- rpsB (RPSI07_1958): 30S ribosomal subunit protein S2 [K02967]
- rpsC (RPSI07_0484): 30S ribosomal subunit protein S3 [K02982]
- rpsD (RPSI07_0504): 30S ribosomal subunit protein S4 [K02986]
- rpsE (RPSI07_0496): 30S ribosomal subunit protein S5 [K02988]
- rpsF (RPSI07_2060): 30S ribosomal subunit protein S6 [K02990]
- rpsG (RPSI07_0474): 30S ribosomal subunit protein S7, initiates assembly [K02992]
- rpsH (RPSI07_0493): 30S ribosomal subunit protein S8 [K02994]
- rpsI (RPSI07_2876): 30S ribosomal subunit protein S9 [K02996]
- rpsJ (RPSI07_0477): 30S ribosomal subunit protein S10 [K02946]
- rpsK (RPSI07_0503): 30S ribosomal subunit protein S11 [K02948]
- rpsL (RPSI07_0473): 30S ribosomal subunit protein S12 [K02950]
- rpsM (RPSI07_0502): 30S ribosomal subunit protein S13 [K02952]
- rpsN (RPSI07_0492): 30S ribosomal subunit protein S14 [K02954]
- rpsO (RPSI07_1361): 30S ribosomal subunit protein S15 [K02956]
- rpsP (RPSI07_2450): 30S ribosomal subunit protein S16 [K02959]
- rpsQ (RPSI07_0488): 30S ribosomal subunit protein S17 [K02961]
- rpsR (RPSI07_2058): 30S ribosomal protein S18 [K02963]
- rpsS (RPSI07_0482): 30S ribosomal subunit protein S19 [K02965]
- rpsT (RPSI07_0911): 30S ribosomal subunit protein S20 [K02968]
- rpsU (RPSI07_3372): 30S ribosomal subunit protein S21 [K02970]
- rplA (RPSI07_0460): 50S ribosomal subunit protein L1, regulates synthesis of L1 and L11 [K02863]
- rplB (RPSI07_0481): 50S ribosomal subunit protein L2 [K02886]
- rplC (RPSI07_0478): 50S ribosomal subunit protein L3 [K02906]
- rplD (RPSI07_0479): 50S ribosomal subunit protein L4, regulates expression of S10 operon [K02926]
- rplE (RPSI07_0491): 50S ribosomal subunit protein L5 [K02931]
- rplF (RPSI07_0494): 50S ribosomal subunit protein L6 [K02933]
- rplL (RPSI07_0462): 50S ribosomal subunit protein L7/L12 [K02935]
- rplI (RPSI07_2057): 50S ribosomal protein L9 [K02939]
- rplJ (RPSI07_0461): 50S ribosomal subunit protein L10 [K02864]
- rplK (RPSI07_0459): 50S ribosomal subunit protein L11, N-terminal believed to regulate RelA [K02867]
- rplM (RPSI07_2877): 50S ribosomal subunit protein L13 [K02871]
- rplN (RPSI07_0489): 50S ribosomal subunit protein L14 [K02874]
- rplO (RPSI07_0498): 50S ribosomal subunit protein L15 [K02876]
- rplP (RPSI07_0486): 50S ribosomal subunit protein L16 [K02878]
- rplQ (RPSI07_0506): 50S ribosomal subunit protein L17 [K02879]
- rplR (RPSI07_0495): 50S ribosomal subunit protein L18 [K02881]
- rplS (RPSI07_2447): 50S ribosomal subunit protein L19 [K02884]
- rplT (RPSI07_1668): 50S ribosomal subunit protein L20, also posttranslational autoregulator [K02887]
- rplU (RPSI07_0685): 50S ribosomal subunit protein L21 [K02888]
- rplV (RPSI07_0483): 50S ribosomal subunit protein L22 [K02890]
- rplW (RPSI07_0480): 50S ribosomal subunit protein L23 [K02892]
- rplX (RPSI07_0490): 50S ribosomal subunit protein L24 [K02895]
- rplY (RPSI07_3013): 5S rRNA binding 50S ribosomal subunit protein L25 [K02897]
- rpmA (RPSI07_0686): 50S ribosomal subunit protein L27 [K02899]
- rpmB (RPSI07_1029): 50S ribosomal subunit protein L28 [K02902]
- rpmC (RPSI07_0487): 50S ribosomal subunit protein L29 [K02904]
- rpmD (RPSI07_0497): 50S ribosomal subunit protein L30 [K02907]
- rpmE (RPSI07_2195): 50S ribosomal protein L31, type B subfamily [K02909]
- rpmF (RPSI07_2346): 50S ribosomal subunit protein L32 [K02911]
- rpmG (RPSI07_1028): 50S ribosomal subunit protein L33 [K02913]
- rpmH (RPSI07_3385): 50S ribosomal subunit protein L34 [K02914]
- rpmI (RPSI07_1667): 50S ribosomal subunit protein A [K02916]
- rpmJ (RPSI07_0501): 50S ribosomal protein L36 [K02919]
- RPSI07_16s_rRNA_2: ribosomal RNA 16s ribosomal RNA [K01977]
- RPSI07_16s_rRNA_3: ribosomal RNA 16s ribosomal RNA [K01977]
- RPSI07_16s_rRNA_1: ribosomal RNA 16s ribosomal RNA [K01977]
- RPSI07_23s_rRNA_1: ribosomal RNA 23s ribosomal RNA [K01980]
- RPSI07_23s_rRNA_3: ribosomal RNA 23s ribosomal RNA [K01980]
- RPSI07_23s_rRNA_2: ribosomal RNA 23s ribosomal RNA [K01980]
- RPSI07_5s_rRNA_1: ribosomal RNA 5s ribosomal RNA [K01985]
- RPSI07_5s_rRNA_2: ribosomal RNA 5s ribosomal RNA [K01985]
- RPSI07_5s_rRNA_3: ribosomal RNA 5s ribosomal RNA [K01985]
